Organism: Chenopodium quinoa
Source: MapMan bin assignment (PLAZA 5.0)

Genes assigned to this bin (2):
- LOC110720503 (COP9 signalosome complex subunit 7-like)
- LOC110721535 (COP9 signalosome complex subunit 7-like)

MapMan bin: Protein homeostasis > ubiquitin-proteasome system > ubiquitin-fold protein deconjugation > RUB deconjugation > COP9 signalosome complex > component CSN7
Identifier: 19.2.3.3.1.7
Parent bin: Protein homeostasis > ubiquitin-proteasome system > ubiquitin-fold protein deconjugation > RUB deconjugation > COP9 signalosome complex
